Alginate biosynthesis in Filifactor alocis ATCC 35896

Class: Glycan biosynthesis. Proteins placed by automatic annotation (unreviewed entries).

Other members. Genes: HMPREF0389_01293 (D6GT55)
